1,4-dihydroxy-2-naphthoate biosynthesis in Nibricoccus aquaticus

Class: Quinol/quinone metabolism. Proteins placed by automatic annotation (unreviewed entries).

Sub-pathway: 1,4-dihydroxy-2-naphthoate from chorismate
Step 2 of 7: 2-succinyl-5-enolpyruvyl-6-hydroxy-3-cyclohexene-1-carboxylic-acid synthase (EC 2.2.1.9). Genes: menD (CMV30_18020, A0A290QM84)
  isochorismate + 2-oxoglutarate + H(+) = 5-enolpyruvoyl-6-hydroxy-2-succinyl-cyclohex-3-ene-1-carboxylate + CO2 [RHEA:25593]
Step 4 of 7: o-succinylbenzoate synthase (EC 4.2.1.113). Genes: menC (CMV30_16270, A0A290QAC5)
  (1R,6R)-6-hydroxy-2-succinyl-cyclohexa-2,4-diene-1-carboxylate = 2-succinylbenzoate + H2O [RHEA:10196]
Step 6 of 7: 1,4-dihydroxy-2-naphthoyl-CoA synthase (EC 4.1.3.36). Genes: menB (CMV30_00320, A0A290Q221)
  2-succinylbenzoyl-CoA + H(+) = 1,4-dihydroxy-2-naphthoyl-CoA + H2O [RHEA:26562]
